Nucleotide interconversion in Slackia exigua ATCC 700122
Subsystem of AGORA2 Slackia exigua ATCC 700122, a genome-scale metabolic model of Slackia exigua ATCC 700122, version 2.01. It holds 44 reactions and 20 genes.

reaction | equation | compartment | EC | gene rule | PMID
ADD: adenine deaminase | Adenine + H2O + H+ => Hypoxanthine + Ammonium | cytosol | 3.5.4.2 | g.2778.peg.1406 | -
ADK1: Adenylate Kinase | AMP + ATP <=> 2 ADP | cytosol | 2.7.4.3 | 649764.3.1562_17.peg | -
ADK3: Adentylate Kinase (GTP) | AMP + GTP <=> ADP + GDP | cytosol | 2.7.4.10, 2.7.4.4 | 649764.3.1562_17.peg | -
ADNK1: Adenosine Kinase | Adenosine + ATP => ADP + AMP + H+ | cytosol | 2.7.1.20, 2.7.1.74 | g.2778.peg.1794 | -
ADSS: Adenylosuccinate Synthase | L-aspartate + GTP + IMP => N6-(1,2-Dicarboxyethyl)-AMP + GDP + 2 H+ + phosphate | cytosol | 6.3.4.4 | 649764.3.1021.peg | -
BPNT: 3, 5-Bisphosphate Nucleotidase | H2O + adenosine 3,5-bismonophosphate(4-) => AMP + phosphate | cytosol | 3.1.3.7, 3.1.3.97 | - | -
CYTK1: Cytidylate Kinase (CMP) | ATP + CMP <=> ADP + CDP | cytosol | 2.7.4.14, 2.7.4.25 | g.2778.peg.997 | -
ADK5: adenylate kinase (CTP) | AMP + CTP <=> ADP + CDP | cytosol | - | 649764.3.1562_17.peg | -
NDPK3: Nucleoside-Diphosphate Kinase (ATP:CDP) | ATP + CDP <=> ADP + CTP | cytosol | 2.7.4.6 | g.2778.peg.1069 | -
DCTPD2: dCTP deaminase | CTP + H2O + H+ => Ammonium + UTP | cytosol | 3.5.4.13 | g.2778.peg.501 | -
CTPS1: CTP Synthase (NH3) | ATP + Ammonium + UTP => ADP + CTP + 2 H+ + phosphate | cytosol | 6.3.4.2 | g.2778.peg.1202 or g.2778.peg.621 | -
RNTR3: ribonucleoside-triphosphate reductase (CTP) | CTP + Reduced thioredoxin => dCTP + H2O + Oxidized thioredoxin | cytosol | 1.17.4.2 | g.2778.peg.274 | -
ADK8: adenylate kinase (dCTP) | AMP + dCTP <=> ADP + dCDP | cytosol | - | 649764.3.1562_17.peg | -
CYTK2: Cytidylate Kinase (dCMP) | ATP + dCMP <=> ADP + dCDP | cytosol | 2.7.4.13, 2.7.4.14, 2.7.4.25 | g.2778.peg.997 | -
NDPK7: Nucleoside-Diphosphate Kinase (ATP:dCDP) | ATP + dCDP <=> ADP + dCTP | cytosol | 2.7.4.6 | g.2778.peg.1069 | -
DCTPD: dCTP deaminase | dCTP + H2O + H+ => dUTP + Ammonium | cytosol | 3.5.4.13 | g.2778.peg.501 | -
ADK11: adenylate kinase (dUTP) | AMP + dUTP <=> ADP + dUDP | cytosol | - | 649764.3.1562_17.peg | -
NDPK6: Nucleoside-Diphosphate Kinase (ATP:dUDP) | ATP + dUDP <=> ADP + dUTP | cytosol | 2.7.4.6 | g.2778.peg.1069 | -
URIDK3: ATP:dUMP Phosphotransferase | ATP + dUMP <=> ADP + dUDP | cytosol | 3.2.1.18 | g.2778.peg.200 | -
NDPK2: Nucleoside-Diphosphate Kinase (ATP:UDP) | ATP + UDP <=> ADP + UTP | cytosol | 2.7.4.6 | 649764.3.3_16.peg | -
RNTR4: ribonucleoside-triphosphate reductase (UTP) | Reduced thioredoxin + UTP => dUTP + H2O + Oxidized thioredoxin | cytosol | 1.17.4.2 | g.2778.peg.274 | -
UTPATPT: Uridine triphosphate:AMP phosphotransferase | AMP + UTP <=> ADP + UDP | cytosol | 2.7.4.10 | 649764.3.1562_17.peg | -
DGK1: Deoxyguanylate Kinase (dGMP:ATP) | ATP + dGMP <=> ADP + dGDP | cytosol | 2.7.4.12, 2.7.4.13, 2.7.4.8 | g.2778.peg.200 or g.2778.peg.200 | -
ADK9: adenylate kinase (dGTP) | AMP + dGTP <=> ADP + dGDP | cytosol | - | 649764.3.1562_17.peg | -
NDPK5: Nucleoside-Diphosphate Kinase (ATP:dGDP) | ATP + dGDP <=> ADP + dGTP | cytosol | 2.7.4.6 | g.2778.peg.1069 | -
NTPTP1: Nucleoside triphosphate tripolyhydrolase | dGTP + H2O => Deoxyguanosine + triphosphate(5-) | cytosol | 3.1.5.1 | g.2778.peg.782 or g.2778.peg.860 | -
ADK2: adenylate kinase (Inorganic triphosphate) | AMP + triphosphate(5-) <=> ADP + Diphosphate | cytosol | 2.7.4.3 | g.2778.peg.52 | -
DTMPK: DTMP Kinase | ATP + dTMP => ADP + dTDP | cytosol | 2.7.4.12, 2.7.4.13, 2.7.4.9 | g.2778.peg.1400 | -
ADK10: adenylate kinase (dTTP) | AMP + dTTP <=> ADP + dTDP | cytosol | - | 649764.3.1562_17.peg | -
NDPK4: Nucleoside-Diphosphate Kinase (ATP:dTDP) | ATP + dTDP <=> ADP + dTTP | cytosol | 2.7.4.6 | g.2778.peg.1069 | -
IMPD: IMP Dehydrogenase | H2O + IMP + NAD+ => H+ + NADH + Xanthosine 5-phosphate | cytosol | 1.1.1.205 | 649764.3.328_19.peg | -
GMPS2: GMP Synthase | ATP + L-glutamine + H2O + Xanthosine 5-phosphate => AMP + L-glutamate + GMP + 2 H+ + Diphosphate | cytosol | 6.3.5.2 | 649764.3.723_17.peg | -
GK1: Guanylate Kinase (GMP:ATP) | ATP + GMP <=> ADP + GDP | cytosol | 2.7.4.8 | g.2778.peg.200 or g.2778.peg.200 | -
GK2: guanylate kinase (GMPdATP) | dATP + GMP <=> dADP + GDP | cytosol | 2.7.4.8 | g.2778.peg.200 | -
ADK7: adenylate kinase (dATP) | AMP + dATP <=> ADP + dADP | cytosol | - | 649764.3.1562_17.peg | -
NDPK8: Nucleoside-Diphosphate Kinase (ATP:dADP) | ATP + dADP <=> ADP + dATP | cytosol | 2.7.4.6 | g.2778.peg.1069 | -
r0345: ATP:AMP Phosphotransferase Ec:2.7.4.11 | ATP + dAMP(2-) <=> ADP + dADP | cytosol | 2.7.4.11 | g.2778.peg.52 | -
NDPK1: Nucleoside-Diphosphate Kinase (ATP:GDP) | ATP + GDP <=> ADP + GTP | cytosol | 2.7.4.6 | g.2778.peg.1069 | -
RNTR1: ribonucleoside-triphosphate reductase (ATP) | ATP + Reduced thioredoxin => dATP + H2O + Oxidized thioredoxin | cytosol | 1.17.4.2 | g.2778.peg.274 | -
RNTR2: ribonucleoside-triphosphate reductase (GTP) | GTP + Reduced thioredoxin => dGTP + H2O + Oxidized thioredoxin | cytosol | 1.17.4.2 | g.2778.peg.274 | -
UMPK: UMP Kinase | ATP + UMP <=> ADP + UDP | cytosol | 2.7.4.14, 2.7.4.22, 2.7.4.4 | 649764.3.peg.1596 | -
r1384: Guanosine Aminohydrolase | Guanosine + H2O + H+ <=> Ammonium + xanthosine | cytosol | 3.5.4.15 | g.2778.peg.363 | -
CYTDK3: ITPcytidine 5-phosphotransferase | Cytidine + ITP(3-) => CMP + H+ + IDP(3-) | cytosol | 2.7.4.14 | g.2778.peg.997 | -
NDPK9: Nucleoside-Diphosphate Kinase (ATP:IDP) | ATP + IDP(3-) <=> ADP + ITP(3-) | cytosol | 2.7.4.6 | g.2778.peg.1069 | -